XMP biosynthesis via de novo pathway in Dictyoglomus thermophilum H-6-12

Class: Purine metabolism. Proteins placed by automatic annotation (unreviewed entries).

Sub-pathway: XMP from IMP
Step 1 of 1: IMP dehydrogenase (EC 1.1.1.205). Genes: guaB (DICTH_0584, B5YD59)
  IMP + NAD(+) + H2O = XMP + NADH + H(+) [RHEA:11708]
